Pentose and glucuronate interconversions - Aerophototrophica crusticola
KEGG pathway acru00040
Organism: Aerophototrophica crusticola (Prokaryotes > Bacteria > Alphaproteobacteria > Aerophototrophica)
Genes are placed on KEGG's reference pathway by orthology. The organism may not use every step.
Only part of this genome's gene assignments is listed here.
Class: Metabolism > Carbohydrate metabolism

Reactions
UDP-glucose <=> UDP-glucuronate. UDP-glucose + H2O + 2 NAD+ <=> UDP-glucuronate + 2 NADH + 2 H+ (R00286, EC 1.1.1.22). Catalysed by UDPglucose 6-dehydrogenase: HHL28_11735.
D-Glucose 1-phosphate => UDP-glucose. UTP + D-Glucose 1-phosphate <=> Diphosphate + UDP-glucose (R00289, EC 2.7.7.9). Catalysed by UTP--glucose-1-phosphate uridylyltransferase: galU (HHL28_11740).
